Organism: Streptomyces odorifer. Proteins placed by automatic annotation (unreviewed entries).

Member: tRNA (guanine(46)-N(7))-methyltransferase (EC 2.1.1.33). Genes: trmB (G6W59_28180, A0A7Y6F5A9)
  guanosine(46) in tRNA + S-adenosyl-L-methionine = N(7)-methylguanosine(46) in tRNA + S-adenosyl-L-homocysteine [RHEA:42708]

Pathway: N(7)-methylguanine-tRNA biosynthesis (trna modification) in Streptomyces odorifer.
